Organism: Alternaria alternata. Proteins placed by automatic annotation (unreviewed entries).

Member: UDP-N-acetylglucosamine--dolichyl-phosphate N-acetylglucosaminephosphotransferase (EC 2.7.8.15). Genes: CC77DRAFT_540732 (A0A177DYA3)
  a di-trans,poly-cis-dolichyl phosphate + UDP-N-acetyl-alpha-D-glucosamine = an N-acetyl-alpha-D-glucosaminyl-diphospho-di-trans,poly-cis-dolichol + UMP [RHEA:13289]
Member: dolichyldiphosphatase (EC 3.6.1.43). Genes: CC77DRAFT_938524 (A0A177DH79)
  a di-trans,poly-cis-dolichyl diphosphate + H2O = a di-trans,poly-cis-dolichyl phosphate + phosphate + H(+) [RHEA:14385]
Member: dolichyl-phosphate-mannose--protein mannosyltransferase (EC 2.4.1.109). Genes: CC77DRAFT_995322 (A0A177DFP2), CC77DRAFT_1015189 (A0A177E292)
  a di-trans,poly-cis-dolichyl beta-D-mannosyl phosphate + L-seryl-[protein] = 3-O-(alpha-D-mannosyl)-L-seryl-[protein] + a di-trans,poly-cis-dolichyl phosphate + H(+) [RHEA:17377]
  a di-trans,poly-cis-dolichyl beta-D-mannosyl phosphate + L-threonyl-[protein] = 3-O-(alpha-D-mannosyl)-L-threonyl-[protein] + a di-trans,poly-cis-dolichyl phosphate + H(+) [RHEA:53396]
Member: dolichyl-phosphate beta-D-mannosyltransferase (EC 2.4.1.83). Genes: CC77DRAFT_1017169 (A0A177E0B2)
  a di-trans,poly-cis-dolichyl phosphate + GDP-alpha-D-mannose = a di-trans,poly-cis-dolichyl beta-D-mannosyl phosphate + GDP [RHEA:21184]
Member: dolichyl-diphosphooligosaccharide--protein glycotransferase (EC 2.4.99.18). Genes: CC77DRAFT_933425 (A0A177DPQ8)
  a di-trans,poly-cis-dolichyl diphosphooligosaccharide + L-asparaginyl-[protein] = N(4)-(oligosaccharide-(1->4)-N-acetyl-beta-D-glucosaminyl-(1->4)-N-acetyl-beta-D-glucosaminyl)-L-asparaginyl-[protein] + a di-trans,poly-cis-dolichyl diphosphate + H(+) [RHEA:22980]
Member: GDP-Man:Man2GlcNAc2-PP-dolichol alpha-1,6-mannosyltransferase (EC 2.4.1.257); GDP-Man:Man1GlcNAc2-PP-dolichol alpha-1,3-mannosyltransferase (EC 2.4.1.132). Genes: CC77DRAFT_941333 (A0A177DEN0)
  an alpha-D-Man-(1->3)-beta-D-Man-(1->4)-beta-D-GlcNAc-(1->4)-alpha-D-GlcNAc-diphospho-di-trans,poly-cis-dolichol + GDP-alpha-D-mannose = an alpha-D-Man-(1->3)-[alpha-D-Man-(1->6)]-beta-D-Man-(1->4)-beta-D-GlcNAc-(1->4)-alpha-D-GlcNAc-diphospho-di-trans,poly-cis-dolichol + GDP + H(+) [RHEA:29519]
  a beta-D-Man-(1->4)-beta-D-GlcNAc-(1->4)-alpha-D-GlcNAc-diphospho-di-trans,poly-cis-dolichol + GDP-alpha-D-mannose = an alpha-D-Man-(1->3)-beta-D-Man-(1->4)-beta-D-GlcNAc-(1->4)-alpha-D-GlcNAc-diphospho-di-trans,poly-cis-dolichol + GDP + H(+) [RHEA:29515]
Member: GDP-Man:Man3GlcNAc2-PP-dolichol alpha-1,2-mannosyltransferase (EC 2.4.1.131). Genes: CC77DRAFT_993790 (A0A177DES4)
  an alpha-D-Man-(1->3)-[alpha-D-Man-(1->6)]-beta-D-Man-(1->4)-beta-D-GlcNAc-(1->4)-alpha-D-GlcNAc-diphospho-di-trans,poly-cis-dolichol + 2 GDP-alpha-D-mannose = an alpha-D-Man-(1->2)-alpha-D-Man-(1->2)-alpha-D-Man-(1->3)-[alpha-D-Man-(1->6)]-beta-D-Man-(1->4)-beta-D-GlcNAc-(1->4)-alpha-D-GlcNAc-diphospho-di-trans,poly-cis-dolichol + 2 GDP + 2 H(+) [RHEA:29523]
Member: dolichyl-P-Man:Man5GlcNAc2-PP-dolichol alpha-1,3-mannosyltransferase (EC 2.4.1.258). Genes: CC77DRAFT_941634 (A0A177DF51)
  an alpha-D-Man-(1->2)-alpha-D-Man-(1->2)-alpha-D-Man-(1->3)-[alpha-D-Man-(1->6)]-beta-D-Man-(1->4)-beta-D-GlcNAc-(1->4)-alpha-D-GlcNAc-diphospho-di-trans,poly-cis-dolichol + a di-trans,poly-cis-dolichyl beta-D-mannosyl phosphate = an alpha-D-Man-(1->2)-alpha-D-Man-(1->2)-alpha-D-Man-(1->3)-[alpha-D-Man-(1->3)-alpha-D-Man-(1->6)]-beta-D-Man-(1->4)-beta-D-GlcNAc-(1->4)-alpha-D-GlcNAc-diphospho-di-trans,poly-cis-dolichol + a di-trans,poly-cis-dolichyl phosphate + H(+) [RHEA:29527]
Member: dolichyl-P-Man:Man7GlcNAc2-PP-dolichol alpha-1,6-mannosyltransferase (EC 2.4.1.260). Genes: CC77DRAFT_933602 (A0A177DQ94)
  an alpha-D-Man-(1->2)-alpha-D-Man-(1->2)-alpha-D-Man-(1->3)-[alpha-D-Man-(1->2)-alpha-D-Man-(1->3)-alpha-D-Man-(1->6)]-beta-D-Man-(1->4)-beta-D-GlcNAc-(1->4)-alpha-D-GlcNAc-diphospho-di-trans,poly-cis-dolichol + a di-trans,poly-cis-dolichyl beta-D-mannosyl phosphate = an alpha-D-Man-(1->2)-alpha-D-Man-(1->2)-alpha-D-Man-(1->3)-[alpha-D-Man-(1->2)-alpha-D-Man-(1->3)-[alpha-D-Man-(1->6)]-alpha-D-Man-(1->6)]-beta-D-Man-(1->4)-beta-D-GlcNAc-(1->4)-alpha-D-GlcNAc-diphospho-di-trans,poly-cis-dolichol + a di-trans,poly-cis-dolichyl phosphate + H(+) [RHEA:29535]
Member: dolichyl-P-Glc:Glc2Man9GlcNAc2-PP-dolichol alpha-1,2-glucosyltransferase (EC 2.4.1.256). Genes: CC77DRAFT_1052072 (A0A177DEY9)
  an alpha-D-Glc-(1->3)-alpha-D-Glc-(1->3)-alpha-D-Man-(1->2)-alpha-D-Man-(1->2)-alpha-D-Man-(1->3)-[alpha-D-Man-(1->2)-alpha-D-Man-(1->3)-[alpha-D-Man-(1->2)-alpha-D-Man-(1->6)]-alpha-D-Man-(1->6)]-beta-D-Man-(1->4)-beta-D-GlcNAc-(1->4)-alpha-D-GlcNAc-diphospho-di-trans,poly-cis-dolichol + a di-trans,poly-cis-dolichyl beta-D-glucosyl phosphate = a alpha-D-Glc-(1->2)-alpha-D-Glc-(1->3)-alpha-D-Glc-(1->3)-alpha-D-Man-(1->2)-alpha-D-Man-(1->2)-alpha-D-Man-(1->3)-[alpha-D-Man-(1->2)-alpha-D-Man-(1->3)-[alpha-D-Man-(1->2)-alpha-D-Man-(1->6)]-alpha-D-Man-(1->6)]-beta-D-Man-(1->4)-beta-D-GlcNAc-(1->4)-alpha-D-GlcNAc-diphospho-di-trans,poly-cis-dolichol + a di-trans,poly-cis-dolichyl phosphate + H(+) [RHEA:29543]
Member: ditrans,polycis-polyprenyl diphosphate synthase [(2E,6E)-farnesyl diphosphate specific] (EC 2.5.1.87). Genes: CC77DRAFT_998249 (A0A177D9U0)
  n isopentenyl diphosphate + (2E,6E)-farnesyl diphosphate = a di-trans,poly-cis-polyprenyl diphosphate + n diphosphate [RHEA:53008]
Member: dolichyl-phosphate-mannose--protein mannosyltransferase (EC 2.4.1.109). Genes: CC77DRAFT_947754 (A0A177D626)
  a di-trans,poly-cis-dolichyl beta-D-mannosyl phosphate + L-threonyl-[protein] = 3-O-(alpha-D-mannosyl)-L-threonyl-[protein] + a di-trans,poly-cis-dolichyl phosphate + H(+) [RHEA:53396]
  a di-trans,poly-cis-dolichyl beta-D-mannosyl phosphate + L-seryl-[protein] = 3-O-(alpha-D-mannosyl)-L-seryl-[protein] + a di-trans,poly-cis-dolichyl phosphate + H(+) [RHEA:17377]
Member: mannosyl-oligosaccharide 1,2-alpha-mannosidase (EC 3.2.1.113). Genes: CC77DRAFT_988245 (A0A177DR93)
  N(4)-(alpha-D-Man-(1->2)-alpha-D-Man-(1->2)-alpha-D-Man-(1->3)-[alpha-D-Man-(1->2)-alpha-D-Man-(1->3)-[alpha-D-Man-(1->2)-alpha-D-Man-(1->6)]-alpha-D-Man-(1->6)]-beta-D-Man-(1->4)-beta-D-GlcNAc-(1->4)-beta-D-GlcNAc)-L-asparaginyl-[protein] (N-glucan mannose isomer 9A1,2,3B1,2,3) + 4 H2O = N(4)-(alpha-D-Man-(1->3)-[alpha-D-Man-(1->3)-[alpha-D-Man-(1->6)]-alpha-D-Man-(1->6)]-beta-D-Man-(1->4)-beta-D-GlcNAc-(1->4)-beta-D-GlcNAc)-L-asparaginyl-[protein] (N-glucan mannose isomer 5A1,2) + 4 beta-D-mannose [RHEA:56008]
  N(4)-(alpha-D-Man-(1->2)-alpha-D-Man-(1->2)-alpha-D-Man-(1->3)-[alpha-D-Man-(1->3)-[alpha-D-Man-(1->2)-alpha-D-Man-(1->6)]-alpha-D-Man-(1->6)]-beta-D-Man-(1->4)-beta-D-GlcNAc-(1->4)-beta-D-GlcNAc)-L-asparaginyl-[protein] (N-glucan mannose isomer 8A1,2,3B1,3) + 3 H2O = N(4)-(alpha-D-Man-(1->3)-[alpha-D-Man-(1->3)-[alpha-D-Man-(1->6)]-alpha-D-Man-(1->6)]-beta-D-Man-(1->4)-beta-D-GlcNAc-(1->4)-beta-D-GlcNAc)-L-asparaginyl-[protein] (N-glucan mannose isomer 5A1,2) + 3 beta-D-mannose [RHEA:56028]
Member: mannosyl-oligosaccharide 1,2-alpha-mannosidase (EC 3.2.1.113). Genes: CC77DRAFT_684778 (A0A177DU77), CC77DRAFT_1006269 (A0A177DWG3)
  N(4)-(alpha-D-Man-(1->2)-alpha-D-Man-(1->2)-alpha-D-Man-(1->3)-[alpha-D-Man-(1->3)-[alpha-D-Man-(1->2)-alpha-D-Man-(1->6)]-alpha-D-Man-(1->6)]-beta-D-Man-(1->4)-beta-D-GlcNAc-(1->4)-beta-D-GlcNAc)-L-asparaginyl-[protein] (N-glucan mannose isomer 8A1,2,3B1,3) + 3 H2O = N(4)-(alpha-D-Man-(1->3)-[alpha-D-Man-(1->3)-[alpha-D-Man-(1->6)]-alpha-D-Man-(1->6)]-beta-D-Man-(1->4)-beta-D-GlcNAc-(1->4)-beta-D-GlcNAc)-L-asparaginyl-[protein] (N-glucan mannose isomer 5A1,2) + 3 beta-D-mannose [RHEA:56028]
  N(4)-(alpha-D-Man-(1->2)-alpha-D-Man-(1->2)-alpha-D-Man-(1->3)-[alpha-D-Man-(1->2)-alpha-D-Man-(1->3)-[alpha-D-Man-(1->2)-alpha-D-Man-(1->6)]-alpha-D-Man-(1->6)]-beta-D-Man-(1->4)-beta-D-GlcNAc-(1->4)-beta-D-GlcNAc)-L-asparaginyl-[protein] (N-glucan mannose isomer 9A1,2,3B1,2,3) + 4 H2O = N(4)-(alpha-D-Man-(1->3)-[alpha-D-Man-(1->3)-[alpha-D-Man-(1->6)]-alpha-D-Man-(1->6)]-beta-D-Man-(1->4)-beta-D-GlcNAc-(1->4)-beta-D-GlcNAc)-L-asparaginyl-[protein] (N-glucan mannose isomer 5A1,2) + 4 beta-D-mannose [RHEA:56008]
Member: polyprenal reductase (EC 1.3.1.94). Genes: CC77DRAFT_1029182 (A0A177DVR3)
  a di-trans,poly-cis-dolichal + NADP(+) = a di-trans,poly-cis-polyprenal + NADPH + H(+) [RHEA:80727]
Other members. Genes: CC77DRAFT_502886 (A0A177D5K1), CC77DRAFT_1025479 (A0A177D5S0), CC77DRAFT_1025493 (A0A177D5T0), CC77DRAFT_996320 (A0A177DBK0), CC77DRAFT_1024205 (A0A177DBQ1), CC77DRAFT_1022768 (A0A177DFM5), CC77DRAFT_961019 (A0A177DPL8), CC77DRAFT_933574 (A0A177DQ97), CC77DRAFT_1019073 (A0A177DRP5), CC77DRAFT_1017702 (A0A177DWI0), CC77DRAFT_928498 (A0A177DY00), CC77DRAFT_1091653 (A0A177DYE1), CC77DRAFT_953011 (A0A177E304), CC77DRAFT_979832 (A0A177E3R6), CC77DRAFT_1037147 (A0A177E4A1), CC77DRAFT_952771 (A0A177E4S7), CC77DRAFT_1004483 (A0A177E554)

Pathway: protein glycosylation (protein modification) in Alternaria alternata.
